Pyrimidine biosynthesis in Desulfobacula toluolica Tol2

Genome GCF_000307105.1 (Thermodesulfobacteriota); 9 of 10 orthologous groups present.

- PyrB, Asparta (COG0540; Hte carbamoyltransferase, catalytic subunit): TOL2_RS11790 (WP_014957665.1, 312 aa)
- AllB, Dihydroorotase (COG0044; EC 3.5.2.3): TOL2_RS11785 (WP_014957664.1, 437 aa), TOL2_RS22045 (WP_014959492.1, 450 aa)
  (S)-dihydroorotate + H2O = N-carbamoyl-L-aspartate + H(+)
- PyrD, Dihydroorotate dehydrogenase (COG0167; EC 1.3.5.2): TOL2_RS01635 (WP_014955820.1, 301 aa)
  (S)-dihydroorotate + a quinone = orotate + a quinol
- PyrE, Orotate phosphoribosyltransferase (COG0461; EC 2.4.2.10): TOL2_RS01625 (WP_014955818.1, 222 aa), TOL2_RS10880 (WP_014957517.1, 230 aa)
  orotidine 5'-phosphate + diphosphate = orotate + 5-phospho-alpha-D-ribose 1-diphosphate
- PyrF, Orotidine-5'-phosphate decarboxylase (COG0284; EC 4.1.1.23): TOL2_RS05885 (WP_014956597.1, 243 aa)
  orotidine 5'-phosphate + H(+) = UMP + CO2
- Adk, Adenylate kinase (COG0563; EC 2.7.4.3): TOL2_RS09695 (WP_014957312.1, 224 aa)
  AMP + ATP = 2 ADP
- PyrH, Uridylate kinase (COG0528; EC 2.7.4.22): TOL2_RS00055 (WP_014955539.1, 282 aa), TOL2_RS08795 (WP_014957143.1, 241 aa)
  UMP + ATP = UDP + ADP
- Ndk, Nucleoside diphosphate kinase (COG0105; EC 2.7.4.6): TOL2_RS08755 (WP_014957135.1, 139 aa)
  (1) a ribonucleoside 5'-diphosphate + ATP = a ribonucleoside 5'-triphosphate + ADP. (2) a 2'-deoxyribonucleoside 5'-diphosphate + ATP = a 2'-deoxyribonucleoside 5'-triphosphate + ADP
- PyrG, CTP synthase (UTP-ammonia lyase) (COG0504; EC 6.3.4.2): TOL2_RS09720 (WP_014957317.1, 553 aa)
  UTP + L-glutamine + ATP + H2O = CTP + L-glutamate + ADP + phosphate + 2 H(+)
Not found in this genome: PyrC (COG0418)
